Lipoprotein biosynthesis (diacylglyceryl transfer) in Methyloradius palustris

Class: Protein modification. Proteins placed by automatic annotation (unreviewed entries).

Member: phosphatidylglycerol--prolipoprotein diacylglyceryl transferase (EC 2.5.1.145). Genes: umpA (ZMTM_03180, A0A8D5JVE7)
  L-cysteinyl-[prolipoprotein] + a 1,2-diacyl-sn-glycero-3-phospho-(1'-sn-glycerol) = an S-1,2-diacyl-sn-glyceryl-L-cysteinyl-[prolipoprotein] + sn-glycerol 1-phosphate + H(+) [RHEA:56712]
